Ethanolamine degradation in Pseudoxanthomonas composti

Class: Amine and polyamine degradation. Proteins placed by automatic annotation (unreviewed entries).

Member: ethanolamine ammonia-lyase (EC 4.3.1.7). Genes: eutB (EPA99_04015, A0A4Q1JX89), eutC (EPA99_04010, A0A4Q1JZE8)
  ethanolamine = acetaldehyde + NH4(+) [RHEA:15313]
